Phenylalanine, tyrosine and tryptophan biosynthesis - Paracoccus fistulariae
KEGG pathway pfis00400
Organism: Paracoccus fistulariae (Prokaryotes > Bacteria > Alphaproteobacteria > Paracoccus)
Derived from the reference map by orthology, which does not show that the pathway is active here.
Only part of this genome's gene assignments is listed here.
Class: Metabolism > Amino acid metabolism

Shikimate pathway, phosphoenolpyruvate + erythrose-4P => chorismate (module M00022, complete in this genome):
Step 1: Phosphoenolpyruvate + D-Erythrose 4-phosphate => 2-Dehydro-3-deoxy-D-arabino-heptonate 7-phosphate. Reaction R01826.
Step 2: 2-Dehydro-3-deoxy-D-arabino-heptonate 7-phosphate => 3-Dehydroquinate. 2-Dehydro-3-deoxy-D-arabino-heptonate 7-phosphate <=> 3-Dehydroquinate + Orthophosphate (R03083, EC 4.2.3.4). Catalysed by 3-dehydroquinate synthase: JHX87_01545.
Step 3: 3-Dehydroquinate <=> 3-Dehydroshikimate. 3-Dehydroquinate <=> 3-Dehydroshikimate + H2O (R03084, EC 4.2.1.10). Catalysed by 3-dehydroquinate dehydratase II: aroQ (JHX87_10760).
Step 4: 3-Dehydroshikimate <=> Shikimate. Reaction R02413.
Step 5: Shikimate => Shikimate 3-phosphate. Reaction R02412.
Step 6: Shikimate 3-phosphate <=> 5-O-(1-Carboxyvinyl)-3-phosphoshikimate. Phosphoenolpyruvate + Shikimate 3-phosphate <=> Orthophosphate + 5-O-(1-Carboxyvinyl)-3-phosphoshikimate (R03460, EC 2.5.1.19). Catalysed by 3-phosphoshikimate 1-carboxyvinyltransferase: aroA (JHX87_17215).
Step 7: 5-O-(1-Carboxyvinyl)-3-phosphoshikimate => Chorismate. 5-O-(1-Carboxyvinyl)-3-phosphoshikimate <=> Chorismate + Orthophosphate (R01714, EC 4.2.3.5). Catalysed by chorismate synthase: aroC (JHX87_12930).

Tryptophan biosynthesis, chorismate => tryptophan (module M00023, complete in this genome):
Step 1: Chorismate => Anthranilate. Reaction R00985 or R00986.
Step 2: Anthranilate <=> N-(5-Phospho-D-ribosyl)anthranilate. N-(5-Phospho-D-ribosyl)anthranilate + Diphosphate <=> Anthranilate + 5-Phospho-alpha-D-ribose 1-diphosphate (R01073, EC 2.4.2.18). Catalysed by anthranilate phosphoribosyltransferase: trpD (JHX87_00955).
Step 3: N-(5-Phospho-D-ribosyl)anthranilate <=> 1-(2-Carboxyphenylamino)-1-deoxy-D-ribulose 5-phosphate. Reaction R03509.
Step 4: 1-(2-Carboxyphenylamino)-1-deoxy-D-ribulose 5-phosphate <=> Indoleglycerol phosphate. 1-(2-Carboxyphenylamino)-1-deoxy-D-ribulose 5-phosphate <=> Indoleglycerol phosphate + CO2 + H2O (R03508, EC 4.1.1.48). Catalysed by indole-3-glycerol phosphate synthase: trpC (JHX87_00880).
Step 5: Indoleglycerol phosphate <=> L-Tryptophan. L-Serine + Indoleglycerol phosphate <=> L-Tryptophan + D-Glyceraldehyde 3-phosphate + H2O (R02722, EC 4.2.1.20). Catalysed by tryptophan synthase alpha chain: JHX87_02055; tryptophan synthase beta chain: trpB (JHX87_03765).

Further reactions:
- Phenylpyruvate <=> L-Phenylalanine. L-Phenylalanine + 2-Oxoglutarate <=> Phenylpyruvate + L-Glutamate (R00694, EC 2.6.1.1). Catalysed by aspartate aminotransferase: JHX87_13495.
- Prephenate <=> 3-(4-Hydroxyphenyl)pyruvate. Prephenate + NAD+ <=> 3-(4-Hydroxyphenyl)pyruvate + CO2 + NADH + H+ (R01728, EC 1.3.1.12). Catalysed by cyclohexadieny/prephenate dehydrogenase: JHX87_17565.
- 3-(4-Hydroxyphenyl)pyruvate <=> L-Tyrosine. L-Tyrosine + 2-Oxoglutarate <=> 3-(4-Hydroxyphenyl)pyruvate + L-Glutamate (R00734, EC 2.6.1.1). Catalysed by aspartate aminotransferase: JHX87_13495.
- L-Arogenate => L-Tyrosine. L-Arogenate + NAD+ <=> L-Tyrosine + CO2 + NADH + H+ (R00732, EC 1.3.1.43). Catalysed by cyclohexadieny/prephenate dehydrogenase: JHX87_17565.
- Indoleglycerol phosphate <=> Indole. Indoleglycerol phosphate <=> Indole + D-Glyceraldehyde 3-phosphate (R02340, EC 4.2.1.20). Catalysed by tryptophan synthase alpha chain: JHX87_02055; tryptophan synthase beta chain: trpB.
- Indole => L-Tryptophan. L-Serine + Indole <=> L-Tryptophan + H2O (R00674, EC 4.2.1.20). Catalysed by tryptophan synthase alpha chain: JHX87_02055; tryptophan synthase beta chain: trpB.
- L-Phenylalanine => L-Tyrosine. Tetrahydrobiopterin + L-Phenylalanine + Oxygen <=> Dihydrobiopterin + L-Tyrosine + H2O (R01795, EC 1.14.16.1). Catalysed by phenylalanine-4-hydroxylase: phhA (JHX87_14470).

Modules complete in this genome:
- Shikimate pathway, phosphoenolpyruvate + erythrose-4P => chorismate (M00022)
- Tryptophan biosynthesis, chorismate => tryptophan (M00023)
